Organism: Pseudoalteromonas phenolica KCTC 12086, genome GCF_001444405.1 (Gammaproteobacteria); 2 of 2 orthologous groups of one pathway present.

- AsnA, Asparagine synthetase A (COG2502; EC 6.3.1.1): PP2015_RS14665 (WP_058031016.1, 331 aa)
- AsnB, Asparagine synthetase B (glutamine-hydrolyzing) (COG0367; EC 6.3.5.4): PP2015_RS02220 (WP_083496490.1, 617 aa), PP2015_RS09155 (WP_058029982.1, 553 aa), PP2015_RS19135 (WP_058032102.1, 553 aa)

Pathway or system: Asparagine biosynthesis.
